Organism: Marinobacter adhaerens HP15. Proteins placed by automatic annotation (unreviewed entries).

Sub-pathway: iminoaspartate from L-aspartate (oxidase route)
Step 1 of 1: L-aspartate oxidase (EC 1.4.3.16). Genes: nadB (HP15_774, E4PQJ5)
  L-aspartate + O2 = iminosuccinate + H2O2 [RHEA:25876]

Sub-pathway: quinolinate from iminoaspartate
Step 1 of 1: quinolinate synthase (EC 2.5.1.72). Genes: nadA (HP15_2032, E4PQS6)
  iminosuccinate + dihydroxyacetone phosphate = quinolinate + phosphate + 2 H2O + H(+) [RHEA:25888]

Sub-pathway: nicotinate D-ribonucleotide from quinolinate
Step 1 of 1: nicotinate-nucleotide diphosphorylase (carboxylating) (EC 2.4.2.19). Genes: nadC (HP15_1305, E4PIJ4)
  nicotinate beta-D-ribonucleotide + CO2 + diphosphate = quinolinate + 5-phospho-alpha-D-ribose 1-diphosphate + 2 H(+) [RHEA:12733]

Sub-pathway: deamido-NAD(+) from nicotinate D-ribonucleotide
Step 1 of 1: nicotinate-nucleotide adenylyltransferase (EC 2.7.7.18). Genes: nadD (HP15_602, E4PP54)
  nicotinate beta-D-ribonucleotide + ATP + H(+) = deamido-NAD(+) + diphosphate [RHEA:22860]

Sub-pathway: NAD(+) from deamido-NAD(+) (L-Gln route)
Step 1 of 1: NAD(+) synthase (glutamine-hydrolyzing) (EC 6.3.5.1). Genes: nadE (HP15_525, E4PNH1)
  deamido-NAD(+) + L-glutamine + ATP + H2O = L-glutamate + AMP + diphosphate + NAD(+) + H(+) [RHEA:24384]

Pathway: NAD(+) biosynthesis (cofactor biosynthesis) in Marinobacter adhaerens HP15.
